Taurine and hypotaurine metabolism - Thermanaerovibrio acidaminovorans
KEGG pathway tai00430
Organism: Thermanaerovibrio acidaminovorans (Prokaryotes > Bacteria > Synergistota > Thermanaerovibrio)
Projected from a reference pathway through KEGG orthologs, so not all of it need apply to this organism.
Class: Metabolism > Metabolism of other amino acids

Reactions:
* Acetyl phosphate <=> Acetate. ATP + Acetate <=> ADP + Acetyl phosphate (R00315, EC 2.7.2.1). Catalysed by acetate kinase: Taci_1105.
* L-Glutamate => 2-Oxoglutarate. L-Glutamate + NAD+ + H2O <=> 2-Oxoglutarate + Ammonia + NADH + H+ (R00243, EC 1.4.1.2). Catalysed by glutamate dehydrogenase: Taci_0319.
* Taurine => 5-L-Glutamyl-taurine. (5-L-Glutamyl)-peptide + Taurine <=> Peptide + 5-L-Glutamyl-taurine (R01687, EC 2.3.2.2). Catalysed by gamma-glutamyltranspeptidase / glutathione hydrolase: Taci_0138.
* L-Alanine <=> Pyruvate. L-Alanine + NAD+ + H2O <=> Pyruvate + Ammonia + NADH + H+ (R00396, EC 1.4.1.1). Catalysed by alanine dehydrogenase: Taci_1131.
